Organism: Tripterygium wilfordii
Source: MapMan bin assignment (PLAZA 5.0)

Reader protein (7):
TWI09G0565, TWI32G0412, TWI32G0609, TWI34G0585, TWI53G1783, TWI53G1908, TWI63G1454

Ribonuclease (2):
TWI18G1158, TWI36G1443

Type-1A topoisomerase (1):
TWI63G1391

Plastidial hybrid helicase (2):
TWI12G1013, TWI18G0717

MapMan bin: RNA biosynthesis > RNA polymerase II-dependent transcription > transcription termination > R-loop removal
Identifier: 15.3.6.2
Parent bin: RNA biosynthesis > RNA polymerase II-dependent transcription > transcription termination
Child terms with annotated genes: RNA biosynthesis > RNA polymerase II-dependent transcription > transcription termination > R-loop removal > R-loop reader protein (ALBA1/2) (7); RNA biosynthesis > RNA polymerase II-dependent transcription > transcription termination > R-loop removal > ribonuclease (RNH1) (2); RNA biosynthesis > RNA polymerase II-dependent transcription > transcription termination > R-loop removal > type-1A topoisomerase (TOP3b) (1); RNA biosynthesis > RNA polymerase II-dependent transcription > transcription termination > R-loop removal > plastidial DNA:RNA hybrid helicase (RHON1) (2)
